Urea degradation in Izhakiella australiensis

Class: Nitrogen metabolism. Proteins placed by automatic annotation (unreviewed entries).

Sub-pathway: CO(2) and NH(3) from urea (urease route)
Step 1 of 1: urease (EC 3.5.1.5). Genes: ureB (BTJ39_01750, A0A1S8YRZ2), ureA (BTJ39_01755, A0A1S8YS57), ureC (BTJ39_01745, A0A1S8YST0)
  urea + 2 H2O + H(+) = hydrogencarbonate + 2 NH4(+) [RHEA:20557]
